# Purine metabolism - Siminovitchia fortis
KEGG pathway sfor00230
Organism: Siminovitchia fortis (Prokaryotes > Bacteria > Bacilli > Siminovitchia)
Genes are placed on KEGG's reference pathway by orthology. The organism may not use every step.
Class: Metabolism > Nucleotide metabolism

De novo purine biosynthesis, PRPP + glutamine => IMP (module M00048, complete in this genome)
Step 1: 5-Phospho-alpha-D-ribose 1-diphosphate + L-Glutamine => 5-Phosphoribosylamine. 5-Phosphoribosylamine + Diphosphate + L-Glutamate <=> L-Glutamine + 5-Phospho-alpha-D-ribose 1-diphosphate + H2O (R01072, EC 2.4.2.14). Catalysed by amidophosphoribosyltransferase: purF (QNH23_11755).
Step 2: 5-Phosphoribosylamine => 5'-Phosphoribosylglycinamide. ATP + 5-Phosphoribosylamine + Glycine <=> ADP + Orthophosphate + 5'-Phosphoribosylglycinamide (R04144, EC 6.3.4.13). Catalysed by phosphoribosylamine---glycine ligase: purD (QNH23_11735).
Step 3: 5'-Phosphoribosylglycinamide => 5'-Phosphoribosyl-N-formylglycinamide. 10-Formyltetrahydrofolate + 5'-Phosphoribosylglycinamide <=> Tetrahydrofolate + 5'-Phosphoribosyl-N-formylglycinamide (R04325, EC 2.1.2.2). Catalysed by phosphoribosylglycinamide formyltransferase 1: purN (QNH23_11745).
Step 4: 5'-Phosphoribosyl-N-formylglycinamide => 2-(Formamido)-N1-(5'-phosphoribosyl)acetamidine. ATP + 5'-Phosphoribosyl-N-formylglycinamide + L-Glutamine + H2O <=> ADP + Orthophosphate + 2-(Formamido)-N1-(5'-phosphoribosyl)acetamidine + L-Glutamate (R04463, EC 6.3.5.3). Catalysed by phosphoribosylformylglycinamidine synthase subunit PurS: purS (QNH23_11770); phosphoribosylformylglycinamidine synthase subunit PurQ / glutaminase: purQ (QNH23_11765); phosphoribosylformylglycinamidine synthase subunit PurL: purL (QNH23_11760).
Step 5: 2-(Formamido)-N1-(5'-phosphoribosyl)acetamidine => Aminoimidazole ribotide. ATP + 2-(Formamido)-N1-(5'-phosphoribosyl)acetamidine <=> ADP + Orthophosphate + Aminoimidazole ribotide (R04208, EC 6.3.3.1). Catalysed by phosphoribosylformylglycinamidine cyclo-ligase: purM (QNH23_11750).
Step 6: Aminoimidazole ribotide => 5-Carboxyamino-1-(5-phospho-D-ribosyl)imidazole. ATP + Aminoimidazole ribotide + HCO3- <=> ADP + Orthophosphate + 5-Carboxyamino-1-(5-phospho-D-ribosyl)imidazole (R07404, EC 6.3.4.18). Catalysed by 5-(carboxyamino)imidazole ribonucleotide synthase: purK (QNH23_11780).
Step 7: 5-Carboxyamino-1-(5-phospho-D-ribosyl)imidazole <=> 1-(5-Phospho-D-ribosyl)-5-amino-4-imidazolecarboxylate (R07405, EC 5.4.99.18). Catalysed by 5-(carboxyamino)imidazole ribonucleotide mutase: purE (QNH23_11785).
Step 8: 1-(5-Phospho-D-ribosyl)-5-amino-4-imidazolecarboxylate <=> 1-(5'-Phosphoribosyl)-5-amino-4-(N-succinocarboxamide)-imidazole. ATP + 1-(5-Phospho-D-ribosyl)-5-amino-4-imidazolecarboxylate + L-Aspartate <=> ADP + Orthophosphate + 1-(5'-Phosphoribosyl)-5-amino-4-(N-succinocarboxamide)-imidazole (R04591, EC 6.3.2.6). Catalysed by phosphoribosylaminoimidazole-succinocarboxamide synthase: QNH23_17405.
Step 9: 1-(5'-Phosphoribosyl)-5-amino-4-(N-succinocarboxamide)-imidazole <=> 1-(5'-Phosphoribosyl)-5-amino-4-imidazolecarboxamide. 1-(5'-Phosphoribosyl)-5-amino-4-(N-succinocarboxamide)-imidazole <=> Fumarate + 1-(5'-Phosphoribosyl)-5-amino-4-imidazolecarboxamide (R04559, EC 4.3.2.2). Catalysed by adenylosuccinate lyase: purB (QNH23_11775).
Step 10: 1-(5'-Phosphoribosyl)-5-amino-4-imidazolecarboxamide => 1-(5'-Phosphoribosyl)-5-formamido-4-imidazolecarboxamide. 10-Formyltetrahydrofolate + 1-(5'-Phosphoribosyl)-5-amino-4-imidazolecarboxamide <=> Tetrahydrofolate + 1-(5'-Phosphoribosyl)-5-formamido-4-imidazolecarboxamide (R04560, EC 2.1.2.3). Catalysed by phosphoribosylaminoimidazolecarboxamide formyltransferase / IMP cyclohydrolase: purH (QNH23_11740).
Step 11: 1-(5'-Phosphoribosyl)-5-formamido-4-imidazolecarboxamide <=> IMP. IMP + H2O <=> 1-(5'-Phosphoribosyl)-5-formamido-4-imidazolecarboxamide (R01127, EC 3.5.4.10). Catalysed by phosphoribosylaminoimidazolecarboxamide formyltransferase / IMP cyclohydrolase: purH.

Guanine ribonucleotide biosynthesis, IMP => GDP,GTP (module M00050, complete in this genome)
Step 1: IMP => Xanthosine 5'-phosphate. IMP + NAD+ + H2O <=> Xanthosine 5'-phosphate + NADH + H+ (R01130, EC 1.1.1.205). Catalysed by IMP dehydrogenase: guaB (QNH23_15990).
Step 2: Xanthosine 5'-phosphate => GMP. ATP + Xanthosine 5'-phosphate + Ammonia <=> AMP + Diphosphate + GMP (R01230, EC 6.3.5.2). Catalysed by GMP synthase (glutamine-hydrolysing): guaA (QNH23_12245). Alternatively: ATP + Xanthosine 5'-phosphate + L-Glutamine + H2O <=> AMP + Diphosphate + GMP + L-Glutamate (R01231, EC 6.3.5.2). Catalysed by GMP synthase (glutamine-hydrolysing): guaA.
Step 3: GMP <=> GDP. ATP + GMP <=> ADP + GDP (R00332, EC 2.7.4.8). Catalysed by guanylate kinase: gmk (QNH23_08295).
Step 4: GDP <=> GTP. ATP + GDP <=> ADP + GTP (R00330, EC 2.7.4.6). Catalysed by nucleoside-diphosphate kinase: ndk (QNH23_05790).

Adenine ribonucleotide biosynthesis, IMP => ADP,ATP (module M00049, complete in this genome)
Step 1: IMP => N6-(1,2-Dicarboxyethyl)-AMP. GTP + IMP + L-Aspartate <=> GDP + Orthophosphate + N6-(1,2-Dicarboxyethyl)-AMP (R01135, EC 6.3.4.4). Catalysed by adenylosuccinate synthase: QNH23_16195.
Step 2: N6-(1,2-Dicarboxyethyl)-AMP => AMP. N6-(1,2-Dicarboxyethyl)-AMP <=> Fumarate + AMP (R01083, EC 4.3.2.2). Catalysed by adenylosuccinate lyase: purB.
Step 3: AMP <=> ADP. ATP + AMP <=> 2 ADP (R00127, EC 2.7.4.3). Catalysed by adenylate kinase: QNH23_15365.
Step 4: ADP <=> ATP. ATP + NDP <=> ADP + Nucleoside triphosphate (R00331, EC 2.7.4.6). Catalysed by nucleoside-diphosphate kinase: ndk.

Deoxyribonucleotide biosynthesis, ADP/GDP/CDP/UDP => dATP/dGTP/dCTP/dUTP (module M00053, complete in this genome)
Step 1: ADP => dADP. dADP + Thioredoxin disulfide + H2O <=> Thioredoxin + ADP (R02017, EC 1.17.4.1). Catalysed by ribonucleoside-diphosphate reductase alpha chain: QNH23_05100, QNH23_06675; ribonucleoside-diphosphate reductase beta chain: QNH23_06665.
Step 2: dADP <=> dATP. ATP + dADP <=> ADP + dATP (R01137, EC 2.7.4.6). Catalysed by nucleoside-diphosphate kinase: ndk.
Step 3: New starting compound: GDP => dGDP. dGDP + Thioredoxin disulfide + H2O <=> GDP + Thioredoxin (R02019, EC 1.17.4.1). Catalysed by ribonucleoside-diphosphate reductase alpha chain: QNH23_05100, QNH23_06675; ribonucleoside-diphosphate reductase beta chain: QNH23_06665.
Step 4: dGDP <=> dGTP. ATP + dGDP <=> ADP + dGTP (R01857, EC 2.7.4.6). Catalysed by nucleoside-diphosphate kinase: ndk.
Step 5: New starting compound: CDP => dCDP. dCDP + Thioredoxin disulfide + H2O <=> Thioredoxin + CDP (R02024, EC 1.17.4.1). Catalysed by ribonucleoside-diphosphate reductase alpha chain: QNH23_05100, QNH23_06675; ribonucleoside-diphosphate reductase beta chain: QNH23_06665.
Step 6: dCDP => dCTP. ATP + dCDP <=> ADP + dCTP (R02326, EC 2.7.4.6). Catalysed by nucleoside-diphosphate kinase: ndk.
Step 7: New starting compound: UDP => dUDP. dUDP + Thioredoxin disulfide + H2O <=> Thioredoxin + UDP (R02018, EC 1.17.4.1). Catalysed by ribonucleoside-diphosphate reductase alpha chain: QNH23_05100, QNH23_06675; ribonucleoside-diphosphate reductase beta chain: QNH23_06665.
Step 8: dUDP => dUTP. ATP + dUDP <=> ADP + dUTP (R02331, EC 2.7.4.6). Catalysed by nucleoside-diphosphate kinase: ndk.

Guanine ribonucleotide degradation, GMP => Urate (module M00959, partly present)
Step 1: GMP => Guanosine. Reaction R01227. No gene is listed for this step.
Step 2: Guanosine <=> Guanine. Guanosine + Orthophosphate <=> Guanine + alpha-D-Ribose 1-phosphate (R02147, EC 2.4.2.1). Catalysed by purine-nucleoside phosphorylase: deoD (QNH23_06230); purine-nucleoside/S-methyl-5'-thioadenosine phosphorylase / adenosine deaminase: pgeF (QNH23_16530).
Step 3: Guanine => Xanthine. Guanine + H2O <=> Xanthine + Ammonia (R01676, EC 3.5.4.3). Catalysed by guanine deaminase: QNH23_17410.
Step 4: Xanthine => Urate. Xanthine + NAD+ + H2O <=> Urate + NADH + H+ (R02103, EC 1.17.1.4). Catalysed by xanthine dehydrogenase molybdenum-binding subunit: QNH23_07575.

Further reactions
- Adenosine => Inosine. Adenosine + H2O <=> Inosine + Ammonia (R01560, EC 3.5.4.4). Catalysed by purine-nucleoside/S-methyl-5'-thioadenosine phosphorylase / adenosine deaminase: pgeF.
- Inosine <=> Hypoxanthine. Inosine + Orthophosphate <=> Hypoxanthine + alpha-D-Ribose 1-phosphate (R01863, EC 2.4.2.1). Catalysed by purine-nucleoside phosphorylase: deoD; purine-nucleoside/S-methyl-5'-thioadenosine phosphorylase / adenosine deaminase: pgeF.
- Hypoxanthine => Xanthine. Hypoxanthine + NAD+ + H2O <=> Xanthine + NADH + H+ (R01768, EC 1.17.1.4). Catalysed by xanthine dehydrogenase molybdenum-binding subunit: QNH23_07575.
- D-Ribose 5-phosphate => 5-Phospho-alpha-D-ribose 1-diphosphate. ATP + D-Ribose 5-phosphate <=> AMP + 5-Phospho-alpha-D-ribose 1-diphosphate (R01049, EC 2.7.6.1). Catalysed by ribose-phosphate pyrophosphokinase: QNH23_15800.
- 1-(5'-Phosphoribosyl)-5-amino-4-imidazolecarboxamide <=> 5-Amino-4-imidazolecarboxyamide. 1-(5'-Phosphoribosyl)-5-amino-4-imidazolecarboxamide + Diphosphate <=> 5-Amino-4-imidazolecarboxyamide + 5-Phospho-alpha-D-ribose 1-diphosphate (R04378, EC 2.4.2.7). Catalysed by adenine phosphoribosyltransferase: QNH23_04415.
- Adenine => Hypoxanthine. Adenine + H2O <=> Hypoxanthine + Ammonia (R01244, EC 3.5.4.2). Catalysed by adenine deaminase: QNH23_01995, QNH23_11730, ade (QNH23_13690).
- Hypoxanthine => IMP. IMP + Diphosphate <=> Hypoxanthine + 5-Phospho-alpha-D-ribose 1-diphosphate (R01132, EC 2.4.2.8). Catalysed by hypoxanthine phosphoribosyltransferase: hpt (QNH23_15710).
- Adenine <=> Deoxyadenosine. Deoxyadenosine + Orthophosphate <=> Adenine + 2-Deoxy-D-ribose 1-phosphate (R02557, EC 2.4.2.1). Catalysed by purine-nucleoside phosphorylase: deoD.
- dAMP <=> dADP. ATP + dAMP <=> ADP + dADP (R01547, EC 2.7.4.3). Catalysed by adenylate kinase: QNH23_15365.
- Deoxyinosine <=> Hypoxanthine. Deoxyinosine + Orthophosphate <=> Hypoxanthine + 2-Deoxy-D-ribose 1-phosphate (R02748, EC 2.4.2.1). Catalysed by purine-nucleoside phosphorylase: deoD.
- AMP <=> Adenine. AMP + Diphosphate <=> Adenine + 5-Phospho-alpha-D-ribose 1-diphosphate (R00190, EC 2.4.2.7). Catalysed by adenine phosphoribosyltransferase: QNH23_04415.
- Inosine => Hypoxanthine. Inosine + H2O <=> Hypoxanthine + D-Ribose (R01770, EC 3.2.2.2). Catalysed by inosine/uridine nucleosidase: QNH23_02680.
- Adenosine <=> Adenine. Adenosine + Orthophosphate <=> Adenine + alpha-D-Ribose 1-phosphate (R01561, EC 2.4.2.1). Catalysed by purine-nucleoside phosphorylase: deoD; purine-nucleoside/S-methyl-5'-thioadenosine phosphorylase / adenosine deaminase: pgeF.
- Xanthine => Xanthosine 5'-phosphate. Xanthosine 5'-phosphate + Diphosphate <=> Xanthine + 5-Phospho-alpha-D-ribose 1-diphosphate (R02142, EC 2.4.2.22, 2.4.2.8). Catalysed by hypoxanthine phosphoribosyltransferase: hpt; xanthine phosphoribosyltransferase: QNH23_11510.
- Xanthosine <=> Xanthine. Xanthosine + Orthophosphate <=> Xanthine + alpha-D-Ribose 1-phosphate (R02297, EC 2.4.2.1). Catalysed by purine-nucleoside phosphorylase: deoD.
- P1,P4-Bis(5'-adenosyl)tetraphosphate => ADP. P1,P4-Bis(5'-adenosyl)tetraphosphate + H2O <=> 2 ADP (R00125, EC 3.6.1.41). Catalysed by bis(5'-nucleosyl)-tetraphosphatase (symmetrical): yqeK (QNH23_04640).
- Guanine => GMP. GMP + Diphosphate <=> Guanine + 5-Phospho-alpha-D-ribose 1-diphosphate (R01229, EC 2.4.2.22, 2.4.2.8). Catalysed by hypoxanthine phosphoribosyltransferase: hpt; xanthine phosphoribosyltransferase: QNH23_11510.
- dGTP => dGMP. dGTP + H2O <=> dGMP + Diphosphate (R01855, EC 3.6.1.-). Catalysed by XTP/dITP diphosphohydrolase: QNH23_03490.
- dGMP <=> dGDP. ATP + dGMP <=> ADP + dGDP (R02090, EC 2.7.4.8). Catalysed by guanylate kinase: gmk.
- N6-Succino-2-amino-2'-deoxyadenylate => dZMP. N6-Succino-2-amino-2'-deoxyadenylate <=> dZMP + Fumarate (R12851, EC 4.3.2.2). Catalysed by adenylosuccinate lyase: purB.
- dZMP => dZDP. dZMP + ATP <=> dZDP + ADP (R12852, EC 2.7.4.8). Catalysed by guanylate kinase: gmk.
- dZDP => dZTP. dZDP + ATP <=> dZTP + ADP (R12853, EC 2.7.4.6). Catalysed by nucleoside-diphosphate kinase: ndk.
- Deoxyguanosine <=> Guanine. Deoxyguanosine + Orthophosphate <=> Guanine + 2-Deoxy-D-ribose 1-phosphate (R01969, EC 2.4.2.1). Catalysed by purine-nucleoside phosphorylase: deoD.
- GTP => Guanosine 3'-diphosphate 5'-triphosphate. ATP + GTP <=> AMP + Guanosine 3'-diphosphate 5'-triphosphate (R00429, EC 2.7.6.5). Catalysed by GTP diphosphokinase / guanosine-3',5'-bis(diphosphate) 3'-diphosphatase: QNH23_04420; GTP pyrophosphokinase: QNH23_09365.
- Guanosine 3',5'-bis(diphosphate) <=> GDP. Guanosine 3',5'-bis(diphosphate) + H2O <=> GDP + Diphosphate (R00336, EC 3.1.7.2). Catalysed by GTP diphosphokinase / guanosine-3',5'-bis(diphosphate) 3'-diphosphatase: QNH23_04420.
- ITP => IDP. ITP + H2O <=> IDP + Orthophosphate (R00719, EC 3.6.1.73). Catalysed by inosine/xanthosine triphosphatase: QNH23_02280.
- IDP <=> ITP. ATP + IDP <=> ADP + ITP (R00722, EC 2.7.4.6). Catalysed by nucleoside-diphosphate kinase: ndk.
- ITP => IMP. ITP + H2O <=> IMP + Diphosphate (R00720, EC 3.6.1.66). Catalysed by XTP/dITP diphosphohydrolase: QNH23_03490.
- ADP-ribose => D-Ribose 5-phosphate. ADP-ribose + H2O <=> AMP + D-Ribose 5-phosphate (R01054, EC 3.6.1.13, 3.6.1.-). Catalysed by ADP-ribose diphosphatase: QNH23_05470.
- alpha-D-Ribose 1-phosphate <=> D-Ribose 5-phosphate (R01057, EC 5.4.2.7). Catalysed by phosphopentomutase: deoB (QNH23_05500).
- XTP => Xanthosine 5'-phosphate. XTP + H2O <=> Xanthosine 5'-phosphate + Diphosphate (R02720, EC 3.6.1.66). Catalysed by XTP/dITP diphosphohydrolase: QNH23_03490.
- dIDP <=> dITP. ATP + dIDP <=> ADP + dITP (R03530, EC 2.7.4.6). Catalysed by nucleoside-diphosphate kinase: ndk.
- dITP => 2'-Deoxyinosine 5'-phosphate. dITP + H2O <=> 2'-Deoxyinosine 5'-phosphate + Diphosphate (R03531, EC 3.6.1.66). Catalysed by XTP/dITP diphosphohydrolase: QNH23_03490.
- 2',3'-Cyclic AMP => 3'-AMP. 2',3'-Cyclic AMP + H2O <=> 3'-AMP (R03537, EC 3.1.4.16). Catalysed by 2',3'-cyclic-nucleotide 2'-phosphodiesterase / 3'-nucleotidase: QNH23_17460; 2',3'-cyclic-nucleotide 2'-phosphodiesterase: QNH23_07695.
- 3'-AMP => Adenosine. 3'-AMP + H2O <=> Adenosine + Orthophosphate (R01562, EC 3.1.3.6). Catalysed by 2',3'-cyclic-nucleotide 2'-phosphodiesterase / 3'-nucleotidase: QNH23_17460.
- 2',3'-Cyclic GMP => Guanosine 3'-phosphate. 2',3'-Cyclic GMP + H2O <=> Guanosine 3'-phosphate (R05135, EC 3.1.4.16). Catalysed by 2',3'-cyclic-nucleotide 2'-phosphodiesterase / 3'-nucleotidase: QNH23_17460; 2',3'-cyclic-nucleotide 2'-phosphodiesterase: QNH23_07695.
- Guanosine 3'-phosphate => Guanosine. Guanosine 3'-phosphate + H2O <=> Guanosine + Orthophosphate (R02148, EC 3.1.3.6). Catalysed by 2',3'-cyclic-nucleotide 2'-phosphodiesterase / 3'-nucleotidase: QNH23_17460.
- Sulfate => Adenylyl sulfate. ATP + Sulfate <=> Diphosphate + Adenylyl sulfate (R00529, EC 2.7.7.4). Catalysed by sulfate adenylyltransferase: sat (QNH23_04125), QNH23_07040, sat (QNH23_17365).
- Adenylyl sulfate => 3'-Phosphoadenylyl sulfate. ATP + Adenylyl sulfate <=> ADP + 3'-Phosphoadenylyl sulfate (R00509, EC 2.7.1.25). Catalysed by adenylylsulfate kinase: cysC (QNH23_04130), cysC (QNH23_17355).

Modules complete in this genome
- De novo purine biosynthesis, PRPP + glutamine => IMP (M00048)
- Adenine ribonucleotide biosynthesis, IMP => ADP,ATP (M00049)
- Guanine ribonucleotide biosynthesis, IMP => GDP,GTP (M00050)
- Deoxyribonucleotide biosynthesis, ADP/GDP/CDP/UDP => dATP/dGTP/dCTP/dUTP (M00053)
- PRPP biosynthesis, ribose-5P => PRPP (M00005)
